Path2Models BMID000000141856: Limonene and pinene degradation
Organism: Brachypodium distachyon
3 reactions and 5 genes.
The model assigns no subsystems; reactions are grouped by the KEGG pathway of their KEGG reaction, so a group may be only a fragment of its pathway. Arrows are two-way because the pipeline did not curate directions.

- H2O + Myrtenol + an oxidized electron acceptor <=> AH2 + dioxygen + alpha-pinene in the intracellular. alpha-Pinene dehydrogenase (EC 1.14.-.-), encoded by LOC100845869.
- H2O + pinocarveol <=> 2 H(+) + dioxygen + alpha-pinene + 2 e(-) in the intracellular. alpha-Pinene monooxygenase (EC 1.14.-.-), encoded by LOC100845869.
- H2O + perillyl aldehyde + NAD(+) <=> 2 H(+) + NADH(2-) + perillate in the intracellular. Aldehyde:NAD+ oxidoreductase (EC 1.2.1.3), encoded by LOC100824147 or LOC100827821 or LOC100833155 or LOC100835945.